Vesicle trafficking > ER export trafficking > Coat protein II (COPII) coatomer machinery > coat protein complex > Sec23/24 cargo adaptor subcomplex > component Sec23
Erigeron canadensis, MapMan bin assignment (PLAZA 5.0)

Identifier: 22.1.1.1.3.1
Parent bin: Vesicle trafficking > ER export trafficking > Coat protein II (COPII) coatomer machinery > coat protein complex > Sec23/24 cargo adaptor subcomplex

Genes assigned to this bin (4):
- ECA234G4537
- ECA233G5196
- ECA248G1551
- ECA233G1119
